# MAPK signaling pathway - plant - Salvia miltiorrhiza (redroot sage)
KEGG pathway smil04016
Organism: Salvia miltiorrhiza (redroot sage) (Eukaryotes > Plants > Eudicots > Mint family)
Projected from a reference pathway through KEGG orthologs, so not all of it need apply to this organism.
Only part of this genome's gene assignments is listed here.
Class: Environmental Information Processing > Signal transduction

Mitogen-activated protein kinase (MAPK) cascades, the evolutionarily conserved signaling modules in all eukaryotes, serve in transducing extracellular signals to the nucleus or cytoplasm for appropriate cellular responses, including cell division, differentiation, programmed cell death, and adaption to various stresses. In plant, several cascades are triggered by different biotic and abiotic stress stimuli such as pathogen infection, wounding, low temperature, drought, osmotic shock, high salinity, and reactive oxygen species. MAPK pathways also play pivotal roles in processes such as hormonal and developmental signaling. Multiple functional pathways initiated from distinct receptors often share the same kinase components while maintaining their signaling specificity. In contrast to those of animals and fungi, all the plant MAPK genes that have been reported belong to extracellular signal-regulated kinase (ERK) subfamily.

Interactions and regulation (reference wiring, genes placed by orthology)
* Key: -> activation, -| inhibition, => induced expression, =| repressed expression, --- binding, -+- dissociation, ..> indirect effect, -/- lost interaction, ... state change.
* the complex of 131002680 [FLS2]/131010119 [FLS2]/131019125 [FLS2] + 130991228 [BAK1]/130991230 [BAK1] -> 131002706 [MEKK1] (indirect effect)
* the complex of 131002706 [MEKK1] + 131002680 [FLS2]/131010119 [FLS2]/131019125 [FLS2] + 130991228 [BAK1]/130991230 [BAK1] -> 131002706 [MEKK1] (indirect effect)
* 131000706 [MPK3] -> 131018063 [WRKY29] (indirect effect)
* 131000706 [MPK3] -> 130999017 [ACS1_2_6]/131018069 [ACS1_2_6]/131024926 [ACS1_2_6] (phosphorylation)
* 131017803 [ndk] group (131017803 [ndk], 131020588 [ndk], 131021598 [ndk], 131022810 [ndk], 131024512 [ndk]) -> 131000706 [MPK3] (phosphorylation)
* 131019960 [MKK3] -> 130986592 [MPK1_2]/131021620 [MPK7_14]/131021646 [MPK7_14] (phosphorylation)
* 130986592 [MPK1_2]/131021620 [MPK7_14]/131021646 [MPK7_14] => 131005227 [PR1]/131005228 [PR1] (indirect effect)
* 131007303 [ETR]/131014172 [ETR] -> 130997943 [CTR1]
* 130997943 [CTR1] -| 130997739 [EIN2] (indirect effect)
* 130997943 [CTR1] -| 131020215 [MKK9] (phosphorylation)
* 131020215 [MKK9] -> 131000706 [MPK3] (phosphorylation)
* 131000706 [MPK3] -> 131017626 [EIN3] (phosphorylation)
* 131017626 [EIN3] => 131001688 [ERF1]/131021934 [ERF1]/131021935 [ERF1]
* 130992753 [PYL] -| 130991078 [PP2C]/131005924 [PP2C]
* 130991078 [PP2C]/131005924 [PP2C] -| 130988589 [SNRK2]/131004713 [SNRK2]/131021847 [SNRK2] (dephosphorylation)
* 130988589 [SNRK2]/131004713 [SNRK2]/131021847 [SNRK2] -> 131008122 [MAPKKK17_18] (indirect effect)
* 131008122 [MAPKKK17_18] -> 131019960 [MKK3]
* 130987744 [CALM] group (130987744 [CALM], 130988735 [CALM], 130990923 [CALM], 130994026 [CALM], 130999208 [CALM], 130999473 [CALM], 131004035 [CALM], 131004042 [CALM], 131008613 [CALM], 131015821 [CALM], 131017128 [CALM], 131024253 [CALM], 131026146 [CALM]) -> 130990297 [MPK8]
* 131019960 [MKK3] -> 130990297 [MPK8] (phosphorylation)
* 131000706 [MPK3] -| 130993397 [SPCH]/131014619 [SPCH] (phosphorylation)

Genes
* 131017803: nucleoside diphosphate kinase 3-like [K00940; EC 2.7.4.6]
* 131020588: nucleoside diphosphate kinase 1-like [K00940; EC 2.7.4.6]
* 131021598: nucleoside diphosphate kinase 2, chloroplastic [K00940; EC 2.7.4.6]
* 131022810: nucleoside diphosphate kinase 1 [K00940; EC 2.7.4.6]
* 131024512: nucleoside diphosphate kinase 3-like [K00940; EC 2.7.4.6]
* 130987744: calmodulin-7 [K02183]
* 130988735: probable calcium-binding protein CML46 [K02183]
* 130990923: probable calcium-binding protein CML46 [K02183]
* 130994026: probable calcium-binding protein CML46 [K02183]
* 130999208: calmodulin-2\/4-like [K02183]
* 130999473: calmodulin-like isoform X1 [K02183]
* 131004035: calmodulin [K02183]
* 131004042: calmodulin [K02183]
* 131008613: calmodulin isoform X1 [K02183]
* 131015821: calmodulin-like isoform X1 [K02183]
* 131017128: calmodulin [K02183]
* 131024253: calcium-binding protein CP1 [K02183]
* 131026146: probable calcium-binding protein CML46 [K02183]
* 130995012: LOW QUALITY PROTEIN: catalase isozyme 2-like [K03781; EC 1.11.1.6]
* 131010978: catalase [K03781; EC 1.11.1.6]
* 131002706: mitogen-activated protein kinase kinase kinase 1-like [K13414; EC 2.7.11.25]
* 130991228: BRASSINOSTEROID INSENSITIVE 1-associated receptor kinase 1-like [K13416; EC 2.7.10.1, 2.7.11.1]
* 130991230: BRASSINOSTEROID INSENSITIVE 1-associated receptor kinase 1-like isoform X1 [K13416; EC 2.7.10.1, 2.7.11.1]
* 131002680: LRR receptor-like serine/threonine-protein kinase EFR [K13420; EC 2.7.11.1]
* 131010119: LRR receptor-like serine/threonine-protein kinase EFR [K13420; EC 2.7.11.1]
* 131019125: LRR receptor-like serine/threonine-protein kinase RGI5 [K13420; EC 2.7.11.1]
* 131016433: probable WRKY transcription factor 33 [K13424]
* 131018063: WRKY transcription factor 29 [K13426]
* 131005227: pathogenesis-related leaf protein 6-like [K13449]
* 131005228: pathogenesis-related protein 1-like [K13449]
* 130992753: abscisic acid receptor PYR1 [K14496]
* 130991078: protein phosphatase 2C 16-like [K14497; EC 3.1.3.16]
* 131005924: protein phosphatase 2C 37-like [K14497; EC 3.1.3.16]
* 130988589: serine/threonine-protein kinase SRK2I-like [K14498; EC 2.7.11.1]
* 131004713: serine/threonine-protein kinase SRK2E [K14498; EC 2.7.11.1]
* 131021847: serine/threonine-protein kinase SAPK2-like [K14498; EC 2.7.11.1]
* 131007303: LOW QUALITY PROTEIN: ethylene response sensor 1-like [K14509; EC 2.7.13.-]
* 131014172: ethylene receptor 1 isoform X1 [K14509; EC 2.7.13.-]
* 130997943: serine/threonine-protein kinase CTR1 [K14510; EC 2.7.11.1]
* 130997739: ethylene-insensitive protein 2 [K14513]
* 131017626: protein ETHYLENE INSENSITIVE 3-like [K14514]
* 131001688: ethylene-responsive transcription factor 1B-like [K14516]
* 131021934: ethylene-responsive transcription factor 1B-like [K14516]
* 131021935: ethylene-response factor C3-like [K14516]
* 130986592: mitogen-activated protein kinase 1/2 [K20535; EC 2.7.11.24]
* 131000706: mitogen-activated protein kinase 3 [K20536; EC 2.7.11.24]
* 131021620: mitogen-activated protein kinase 7-like [K20537; EC 2.7.11.24]
* 131021646: mitogen-activated protein kinase 7-like [K20537; EC 2.7.11.24]
* 130990297: mitogen-activated protein kinase 8 [K20538; EC 2.7.11.24]
* 130998860: 5'-3' exoribonuclease 4 [K20553; EC 3.1.13.-]
* 130993397: transcription factor SPEECHLESS-like isoform X1 [K20558]
* 131014619: transcription factor SPEECHLESS-like [K20558]
* 130999042: mitogen-activated protein kinase homolog MMK2-like isoform X1 [K20600; EC 2.7.11.24]
* 131020215: mitogen-activated protein kinase kinase 9 [K20604; EC 2.7.12.2]
* 131019960: mitogen-activated protein kinase kinase 3 [K20607; EC 2.7.12.2]
* 131008122: mitogen-activated protein kinase kinase kinase 18 [K20716]
* 130993464: LOW QUALITY PROTEIN: mitogen-activated protein kinase kinase kinase YODA-like [K20717; EC 2.7.11.25]
* 130998694: uncharacterized protein LOC130998694 [K20729]
* 130998695: uncharacterized protein LOC130998695 [K20729]
* 130999358: uncharacterized protein LOC130999358 [K20729]
* 131010890: uncharacterized protein LOC131010890 [K20729]
* 131010893: uncharacterized protein LOC131010893 [K20729]
* 131012554: uncharacterized protein LOC131012554 [K20729]
* 131019099: uncharacterized protein LOC131019099 [K20729]
* 130999017: LOW QUALITY PROTEIN: 1-aminocyclopropane-1-carboxylate synthase-like [K20772; EC 4.4.1.14]
* 131018069: 1-aminocyclopropane-1-carboxylate synthase-like [K20772; EC 4.4.1.14]
* 131024926: LOW QUALITY PROTEIN: 1-aminocyclopropane-1-carboxylate synthase-like [K20772; EC 4.4.1.14]
